Pathway: Sulfur relay system - Geminocystis sp. NIES-3708
KEGG pathway gee04122
Organism: Geminocystis sp. NIES-3708 (Prokaryotes > Bacteria > Cyanobacteriota > Geminocystis)
Genes are placed on KEGG's reference pathway by orthology. The organism may not use every step.
Class: Genetic Information Processing > Folding, sorting and degradation

Ubiquitin and ubiquitin-like proteins (Ubls) are signalling messengers that control many cellular functions, such as cell proliferation, apoptosis, and DNA repair. It is suggested that Ub-protein modification evolved from prokaryotic sulfurtransfer systems. Molybdenum cofactor (Moco) and thiamin are sulfur-containing cofactors whose biosynthesis includes a key sulfur transfer step that uses unique sulfur carrier proteins, MoaD and ThiS. Ubiquitin, MoaD, and ThiS are all structurally related proteins whose C-termini are activated through adenylation by homologous E1-like enzymes. s2T biosynthesis may share similar chemistry with Moco and thiamin synthesis. In Saccharomyces cerevisiae, Urm1 and Uba4 function as part of a ubl protein conjugation system, though they have sequence homology to bacterial sulfur-transfer enzymes and the ability to function in sulfur transfer.

Interactions and regulation (reference wiring, genes placed by orthology)
* GM3708_1815 [iscS]/GM3708_1205 [iscS] activates GM3708_655 [TST]/GM3708_1801 [TST].
* GM3708_2158 [moaD]/GM3708_3088 [moaD] binds GM3708_3181 [moeZR].
* GM3708_2158 [moaD]/GM3708_3088 [moaD] activates GM3708_2748 [MOCS2B].
* GM3708_1815 [iscS]/GM3708_1205 [iscS] activates GM3708_3181 [moeZR].

Genes
* GM3708_1815: cysteine desulfurase [K04487; EC 2.8.1.7]
* GM3708_1205: cysteine desulfurase [K04487; EC 2.8.1.7]
* GM3708_655: thiosulfate sulfurtransferase [K01011; EC 2.8.1.1, 2.8.1.2]
* GM3708_1801: thiosulfate sulfurtransferase [K01011; EC 2.8.1.1, 2.8.1.2]
* GM3708_2473: tRNA-specific 2-thiouridylase MnmA [K00566; EC 2.8.1.13]
* GM3708_2748: molybdenum cofactor biosynthesis protein MoaE [K03635; EC 2.8.1.12]
* GM3708_1014: molybdenum cofactor biosynthesis protein MoaA [K03639; EC 4.1.99.22]
* GM3708_2158: molybdenum cofactor biosynthesis protein MoaD [K03636]
* GM3708_3088: MoaD and/or ThiS families [K03636]
* GM3708_3181: sulfur carrier protein adenylyltransferase ThiF [K21147; EC 2.7.7.80, 2.7.7.-, 2.8.1.11, 2.8.1.-]
* GM3708_2334: molybdenum cofactor biosynthesis protein MoaC [K03637; EC 4.6.1.17]
* GM3708_1242: molybdenum cofactor biosynthesis protein MoaB [K03638; EC 2.7.7.75]
* GM3708_188: sulfur carrier protein ThiS [K03154]
